Pertussis - Aquabacterium olei
KEGG pathway aon05133
Organism: Aquabacterium olei (Prokaryotes > Bacteria > Betaproteobacteria > Aquabacterium)
Genes are placed on KEGG's reference pathway by orthology. The organism may not use every step.
Class: Human Diseases > Infectious disease: bacterial

Interactions and regulation (reference wiring, genes placed by orthology):
  Key: -> activation, -| inhibition, => induced expression, =| repressed expression, --- binding, -+- dissociation, ..> indirect effect, -/- lost interaction, ... state change.
  DEH84_17935 [fhaB] is linked to Glycolipid (relation type not given)

Genes:
  DEH84_05375: channel protein TolC [K12340]
  DEH84_17935: hypothetical protein [K15125]
